Trehalose biosynthesis in Saccharothrix saharensis

Class: Glycan biosynthesis. Proteins placed by automatic annotation (unreviewed entries).

Other members. Genes: FHX81_6746 (A0A543JN78)
